Oxidative phosphorylation in Corynebacterium provencense

Class: Energy metabolism. Proteins placed by automatic annotation (unreviewed entries).

Member: cytochrome-c oxidase (EC 7.1.1.9). Genes: ctaD_1 (Csp1_02380, A0A2Z3YM99), ctaD_2 (Csp1_20210, A0A2Z3YPZ5)
  4 Fe(II)-[cytochrome c] + O2 + 8 H(+)(in) = 4 Fe(III)-[cytochrome c] + 2 H2O + 4 H(+)(out) [RHEA:11436]
